Organism: Pseudomonas palleroniana. Proteins placed by automatic annotation (unreviewed entries).

Sub-pathway: 2-amino-4-hydroxy-6-hydroxymethyl-7,8-dihydropteridine diphosphate from 7,8-dihydroneopterin triphosphate
Step 3 of 4: dihydroneopterin aldolase (EC 4.1.2.25); 7,8-dihydroneopterin epimerase (EC 5.1.99.8). Genes: folB (C9383_15740, A0A1H5LTE8)
  7,8-dihydroneopterin = 6-hydroxymethyl-7,8-dihydropterin + glycolaldehyde [RHEA:10540]
  7,8-dihydroneopterin = 7,8-dihydromonapterin [RHEA:45328]

Sub-pathway: 7,8-dihydrofolate from 2-amino-4-hydroxy-6-hydroxymethyl-7,8-dihydropteridine diphosphate and 4-aminobenzoate
Step 1 of 2: dihydropteroate synthase (EC 2.5.1.15). Genes: folP (C9383_19305, A0A1H5B0W0)
  (7,8-dihydropterin-6-yl)methyl diphosphate + 4-aminobenzoate = 7,8-dihydropteroate + diphosphate [RHEA:19949]
Step 2 of 2: tetrahydrofolate synthase (EC 6.3.2.17); dihydrofolate synthase (EC 6.3.2.12). Genes: C9383_03545 (A0A1H5NAS7)
  (6S)-5,6,7,8-tetrahydrofolyl-(gamma-L-Glu)(n) + L-glutamate + ATP = (6S)-5,6,7,8-tetrahydrofolyl-(gamma-L-Glu)(n+1) + ADP + phosphate + H(+) [RHEA:10580]
  7,8-dihydropteroate + L-glutamate + ATP = 7,8-dihydrofolate + ADP + phosphate + H(+) [RHEA:23584]
  (6R)-5,10-methylenetetrahydrofolyl-(gamma-L-Glu)(n) + L-glutamate + ATP = (6R)-5,10-methylenetetrahydrofolyl-(gamma-L-Glu)(n+1) + ADP + phosphate + H(+) [RHEA:51912]
  10-formyltetrahydrofolyl-(gamma-L-Glu)(n) + L-glutamate + ATP = 10-formyltetrahydrofolyl-(gamma-L-Glu)(n+1) + ADP + phosphate + H(+) [RHEA:51904]

Sub-pathway: 5,6,7,8-tetrahydrofolate from 7,8-dihydrofolate
Step 1 of 1: dihydrofolate reductase (EC 1.5.1.3). Genes: C9383_21960 (A0A1H5LB68)
  (6S)-5,6,7,8-tetrahydrofolate + NADP(+) = 7,8-dihydrofolate + NADPH + H(+) [RHEA:15009]

Not placed at a step:
Other members. Genes: folK (C9383_19410, A0A1H5B2E8), folK (C9383_15735, A0A1H5LR53)

Pathway: tetrahydrofolate biosynthesis (cofactor biosynthesis) in Pseudomonas palleroniana.
